MapMan bin: Cytoskeleton organisation > microfilament network > actin-membrane compartment interaction > NET-type actin-membrane nexus protein families > actin-binding protein (NET1)
Species: Selaginella moellendorffii
Database: MapMan bin assignment (PLAZA 5.0)
Identifier: 20.2.5.1.1
Parent bin: Cytoskeleton organisation > microfilament network > actin-membrane compartment interaction > NET-type actin-membrane nexus protein families

Genes assigned to this bin (1):
- SMO336G0037
